Organism: Nostoc punctiforme PCC 73102 ATCC 29133, genome GCF_000020025.1 (Cyanobacteriota); 11 of 15 orthologous groups of one pathway present.

- NuoB, NADH:ubiquinone oxidoreductase 20 kD subunit (chain B) or related Fe-S oxidoreductase (COG0377; EC 7.1.1.2): NPUN_RS28065 (WP_012411796.1, 245 aa)
- NuoD, NADH:ubiquinone oxidoreductase 49 kD subunit (chain D) (COG0649; EC 7.1.1.2): NPUN_RS25135 (WP_012411270.1, 394 aa)
- NuoA, NADH:ubiquinone oxidoreductase subunit 3 (chain A) (COG0838; EC 7.1.1.2): NPUN_RS28070 (WP_012411797.1, 120 aa)
- NuoJ, NADH:ubiquinone oxidoreductase subunit 6 (chain J) (COG0839; EC 7.1.1.2): NPUN_RS28450 (WP_012411871.1, 204 aa)
- NuoC, NADH:ubiquinone oxidoreductase 27 kD subunit (chain C) (COG0852; EC 7.1.1.2): NPUN_RS28060 (WP_012411795.1, 176 aa)
- NuoH, NADH:ubiquinone oxidoreductase subunit 1 (chain H) (COG1005; EC 7.1.1.2): NPUN_RS28460 (WP_012411872.1, 372 aa)
- NuoN, NADH:ubiquinone oxidoreductase subunit 2 (chain N) (COG1007; EC 7.1.1.2): NPUN_RS19385 (WP_012410193.1, 534 aa)
- NuoM, NADH:ubiquinone oxidoreductase subunit 4 (chain M) (COG1008; EC 7.1.1.2): NPUN_RS02695 (WP_012407323.1, 537 aa), NPUN_RS04850 (WP_012407708.1, 562 aa), NPUN_RS18635 (WP_012410049.1, 498 aa), NPUN_RS21665 (WP_012410631.1, 501 aa), NPUN_RS31420 (WP_012412408.1, 525 aa)
- NuoL, Membrane H+-translocase/NADH:ubiquinone oxidoreductase subunit 5 (chain L)/Multisubunit Na+/H+ antiporter, MnhA subunit (COG1009; EC 7.1.1.2): NPUN_RS18625 (WP_012410047.1, 625 aa), NPUN_RS21670 (WP_012410632.1, 618 aa), NPUN_RS31435 (WP_012412411.1, 700 aa)
- NuoI, Formate hydrogenlyase subunit 6/NADH:ubiquinone oxidoreductase 23 kD subunit (chain I) (COG1143; EC 7.1.1.2): NPUN_RS05935 (WP_012407913.1, 74 aa), NPUN_RS24100 (WP_012411079.1, 134 aa)
- NuoE, NADH:ubiquinone oxidoreductase 24 kD subunit (chain E) (COG1905; EC 7.1.1.2): NPUN_RS02220 (WP_012407238.1, 180 aa), NPUN_RS29375 (WP_041565707.1, 218 aa)
Not found in this genome: NuoK (COG0713), NuoG (COG1034), NuoF (COG1894), NDUFA12 (COG3761)

Pathway or system: NADH dehydrogenase.
